Regulon: Tp1g25750 targets
Species: Thellungiella parvula
Database: PlantRegMap
Method: promoter motif matches that lie in conserved elements or pass the FunTFBS conservation filter

Targets with a functional binding site (FunTFBS) (30):
Tp5g13410, Tp6g07700, Tp5g04260, Tp1g25410, Tp6g15620, Tp6g39780, Tp2g14370, Tp4g21820, Tp3g07160, Tp7g24080, Tp5g29900, Tp1g20070, Tp6g21350, Tp6g35770, Tp7g30620, Tp4g03110, Tp1g17290, Tp5g23150, Tp1g38440, Tp1g22630, Tp1g41060, Tp3g07200, Tp1g34210, Tp3g32550, Tp3g05840,
Tp7g21470, Tp6g00410, Tp5g04270, Tp5g12700, Tp1g12010

Targets with a motif in a conserved element (140):
Tp4g10970, Tp5g28930, Tp5g22470, Tp2g16590, Tp3g31130, Tp6g37600, Tp4g22940, Tp1g10130, Tp3g27810, Tp1g18220, Tp5g14500, Tp1g06340, Tp5g05050, Tp1g05350, Tp5g02890, Tp1g20250, Tp5g05190, Tp1g15720, Tp5g13200, Tp2g22470, Tp1g21020, Tp2g04680, Tp2g10560, Tp1g27620, Tp7g27360,
Tp1g26580, Tp1g03690, Tp4g19940, Tp2g15510, Tp4g29180, Tp2g24290, Tp6g40770, Tp1g08030, Tp1g04030, Tp1g29800, Tp2g28760, Tp5g13670, Tp5g10310, Tp3g21060, Tp1g15980, Tp5g29450, Tp3g15390, Tp1g08160, Tp3g13440, Tp4g28400, Tp2g12640, Tp6g14670, Tp3g01380, Tp2g28590, Tp5g08000,
Tp2g26810, Tp6g20350, Tp4g04400, Tp4g21540, Tp7g22900, Tp7g27350, Tp2g29010, Tp7g18350, Tp4g23430, Tp2g14380, Tp1g15370, Tp2g23200, Tp4g16340, Tp3g00300, Tp6g17520, Tp6g12300, Tp6g17470, Tp2g04800, Tp2g27180, Tp2g20970, Tp4g18530, Tp5g06040, Tp3g11200, Tp1g19560, Tp5g04250,
Tp3g31170, Tp4g22430, Tp7g35240, Tp3g23430, Tp6g08650, Tp6g37510, Tp3g23440, Tp1g38750, Tp1g08040, Tp5g24610, Tp4g00150, Tp3g16480, Tp5g08890, Tp1g35620, Tp3g16040, Tp6g40150, Tp2g15520, Tp3g10210, Tp2g22930, Tp1g31990, Tp1g05360, Tp2g20150, Tp3g04570, Tp6g27350, Tp3g00240,
Tp5g36020, Tp2g08900, Tp4g14220, Tp1g37370, Tp2g29260, Tp3g04470, Tp5g08700, Tp7g23920, Tp1g00460, Tp1g34440, Tp6g37640, Tp6g27950, Tp2g25240, Tp7g28230, Tp6g35260, Tp2g29750, Tp7g26220, Tp3g00170, Tp6g17530, Tp5g29170, Tp7g08760, Tp4g21830, Tp2g09290, Tp3g29120, Tp5g30490,
Tp5g00220, Tp1g17630, Tp5g07160, Tp7g29810, Tp5g10080, Tp2g30360, Tp2g13940, Tp7g37000, Tp6g17480, Tp1g26540, Tp2g16030, Tp6g15250, Tp5g00380, Tp5g00460, Tp5g02700
